Organism: Mongoliitalea daihaiensis X100-76, genome GCF_021596945.1 (Bacteroidota); 10 of 12 orthologous groups of one pathway present.

- MetL1, Aspartate kinase (COG0527; EC 2.7.2.4): IPZ59_RS07875 (WP_236139322.1, 440 aa), IPZ59_RS08065 (WP_236139359.1, 817 aa), IPZ59_RS08755 (WP_236139480.1, 425 aa)
- Asd, Aspartate-semialdehyde dehydrogenase (COG0136; EC 1.2.1.11): IPZ59_RS02685 (WP_236138343.1, 329 aa)
- DapA, 4-hydroxy-tetrahydrodipicolinate synthase (COG0329; EC 4.3.3.7): IPZ59_RS07205 (WP_236139196.1, 296 aa), IPZ59_RS11735 (WP_236136237.1, 284 aa)
- DapB, 4-hydroxy-tetrahydrodipicolinate reductase (COG0289; EC 1.17.1.8): IPZ59_RS12595 (WP_236136402.1, 240 aa)
- DapD, Tetrahydrodipicolinate N-succinyltransferase (COG2171; EC 2.3.1.117): IPZ59_RS14935 (WP_236136845.1, 271 aa)
- AbgB, N-acetyldiaminopimelate deacetylase (COG1473; EC 3.5.1.47): IPZ59_RS03545 (WP_236138507.1, 397 aa), IPZ59_RS05180 (WP_236138818.1, 378 aa), IPZ59_RS15695 (WP_236136993.1, 446 aa), IPZ59_RS18820 (WP_236137583.1, 482 aa)
- DapF, Diaminopimelate epimerase (COG0253; EC 5.1.1.7): IPZ59_RS03530 (WP_236138504.1, 260 aa)
- LysA, Diaminopimelate decarboxylase (COG0019; EC 4.1.1.20): IPZ59_RS03660 (WP_236138529.1, 410 aa), IPZ59_RS13130 (WP_236136506.1, 463 aa)
- LysX, LysW-2-aminoadipate ligase (COG0189; EC 6.3.2.43): IPZ59_RS01040 (WP_236138036.1, 310 aa), IPZ59_RS11240 (WP_236136143.1, 318 aa), IPZ59_RS16855 (WP_236137217.1, 242 aa), IPZ59_RS17240 (WP_236137290.1, 292 aa)
- Saccharopine reductase, EC 1.5.1.10 (COG1748): IPZ59_RS02920 (WP_236138389.1, 443 aa)
Not found in this genome: ARO8 (COG1167), Lys2b (COG3320)

Pathway or system: Lysine biosynthesis.
